A KEGG organism pathway
Organism: Camelus bactrianus (Bactrian camel) (Eukaryotes > Animals > Mammals > Artiodactyla) (part 1 of 2)
The steps and any description are KEGG's general ones. This genome's genes are matched to them by orthology.

[Interactions and regulation (reference wiring, genes placed by orthology)]
- Protein binds UBA52 group (UBA52, RPS27A, UBB, UBC).
- PRNP inhibits the complex of PSMA6 group (PSMA6, PSMA2, PSMA4, PSMA7, PSMA8, PSMA5, PSMA1, PSMA3, PSMB6, PSMB7, PSMB3, PSMB2, PSMB5, PSMB1, PSMB4) + PSMC2 group (PSMC2, PSMC1, PSMC4, PSMC6, PSMC3, PSMC5, PSMD2, PSMD1, PSMD3, PSMD9, PSMD12, PSMD11, PSMD6, PSMD7, PSMD13, PSMD4, PSMD14, PSMD8, ADRM1).
- SOD1 inhibits the complex of PSMA6 group + PSMC2 group.
- SNCA inhibits the complex of PSMA6 group + PSMC2 group.
- Amyloid beta protein 40/Amyloid beta protein 42 inhibits the complex of PSMA6 group + PSMC2 group.
- HTT inhibits the complex of PSMA6 group + PSMC2 group.
- TARDBP indirectly activates PSMA6 group.
- Amyloid beta protein 40/Amyloid beta protein 42 activates CHRM1/CHRM3/CHRM5 and GRIN1 group (GRIN1, GRIN2A, GRIN2B, GRIN2C).
- Amyloid beta protein 40/Amyloid beta protein 42 indirectly activates GRM5.
- CHRM1/CHRM3/CHRM5 activates GNAQ.
- GNAQ activates PLCB3 group (PLCB3, PLCB2, PLCB4, PLCB1, PLCG1).
- PLCB3 group activates Diacylglycerol and D-myo-Inositol 1,4,5-trisphosphate.
- Diacylglycerol activates PRKCA/PRKCB/PRKCG.
- PRKCA/PRKCB/PRKCG inhibits TRPC3.
- D-myo-Inositol 1,4,5-trisphosphate activates ITPR1/ITPR2/ITPR3.
- GRM5 activates GNAQ.
- Acetylcholine activates CHRM1/CHRM3/CHRM5.
- SPTBN2 inhibits GRM1 by phosphorylation.
- GRM1 activates GNAQ.
- UBE2L3/UBE2L6 binds UBA52 group.
- PRNP indirectly activates GRIN1 group.
- PSEN1/PSEN2 activates ITPR1/ITPR2/ITPR3 and RYR2/RYR3.
- VAPB inhibits ATF6.
- ATF6 induces expression of DDIT3, HSPA5 and XBP1.
- UBA1/UBA7 binds UBA52 group.
- L-Glutamate activates GRM5, GRIN1 group and GRIA1 group (GRIA1, GRIA2, GRIA3, GRIA4).
- PDYN activates GRIN1 group.
- HTT has lost its interaction with DLG4.
- DLG4 activates GRIN1 group.
- PRKN activates PLCB3 group.
- HTT activates ITPR1/ITPR2/ITPR3.
- ATXN2/ATXN2L/ATXN3 activates ITPR1/ITPR2/ITPR3.
- Calcium cation activates CALM3 group (CALM3, CALML4, CALML6, CALM2, CALM1, 105074723 [CALM]).
- CALM3 group activates PPP3CA/PPP3CC/PPP3CB.
- PPP3CA/PPP3CC/PPP3CB activates BAD by dephosphorylation.
- BAD indirectly activates CYCS/105065989 [CYC].
- CYCS/105065989 [CYC] activates CASP9.
- CASP9 activates CASP3.
- SOD1 inhibits HSPA5.
- HSPA5 inhibits ATF6, ERN1 and EIF2AK3.
- ERN1 activates XBP1 and TRAF2.
- TRAF2 activates MAP3K5.
- MAP3K5 activates MAP2K7.
- MAP2K7 activates MAPK9/MAPK8/MAPK10 by phosphorylation.
- XBP1 induces expression of DDIT3.
- EIF2AK3 activates EIF2S1.
- EIF2S1 activates ATF4.
- ATF4 induces expression of DDIT3.
- SNCA inhibits HSPA5.
- Amyloid beta protein 40/Amyloid beta protein 42 activates CACNA1B group (CACNA1B, CACNA1C, CACNA1D, CACNA1F, CACNA1S), 105081153 [CHRNA7] and FAS.
- FAS activates FADD.
- FADD activates CASP8.
- CASP8 activates BID.
- BID activates BAX and BAK1.
- PRNP inhibits CACNA1B group.
- HTT inhibits STX1A.
- STX1A inhibits CACNA1B group.
- PRNP inhibits HSPA5.
- HTT activates MAP3K10.
- MAP3K10 activates MAP2K7 by phosphorylation.
- Rotenone inhibits ND1 group (ND1, ND2, ND3, ND4, ND4L, ND5, ND6, NDUFV1, NDUFV2, NDUFV3, NDUFA2, COXFA4L2, COXFA4, NDUFA5, NDUFA6, NDUFA7, NDUFA8, NDUFA9, NDUFA10, NDUFAB1, NDUFA11, NDUFA12, NDUFA13, NDUFB1, NDUFB2, NDUFB3, NDUFB4, NDUFB5, NDUFB6, NDUFB7, NDUFB8, NDUFB9, NDUFB10, NDUFB11, NDUFS1, NDUFS2, NDUFS3, NDUFS4, NDUFS5, NDUFS6, NDUFS7, NDUFS8, NDUFC1, NDUFC2, 105082010 [NDUFV3]).
- FASLG activates FAS.
- 1-Methyl-4-phenylpyridinium inhibits ND1 group.
- PINK1 inhibits ND1 group.
- SNCA inhibits ND1 group.
- TARDBP inhibits ND1 group.
- LRRK2 indirectly activates CYCS/105065989 [CYC].
- HTT has lost its interaction with the complex of HIP1 + IFT57 + CASP8.
- The complex of HIP1 + IFT57 + CASP8 activates CASP3.
- Maneb inhibits UQCRFS1 group (UQCRFS1, CYTB, CYC1, UQCRC1, UQCRC2, UQCRB, UQCRQ, UQCR10, UQCR11).
- SOD1 inhibits VDAC1 and TOMM40/TOMM40L.
- SOD1 indirectly activates Superoxide/Hydrogen peroxide.
- Amyloid beta protein 40/Amyloid beta protein 42 inhibits COX3 group (COX3, COX1, COX2, COX4I2, COX4I1, COX5A, COX5B, COX6A1, COX6A2, COX6B1, COX6B2, COX6C, COX7A1, COX7A2L, COX7A2, COX7B, COX7B2, 105077721 [COX6A], 105064513 [COX8]).
- HTT inhibits SDHA group (SDHA, SDHB, SDHC, SDHD) and UQCRFS1 group.
- BCL2 inhibits VDAC1.
- HTRA2 inhibits CYCS/105065989 [CYC].
- TRAP1 inhibits CYCS/105065989 [CYC].
- APAF1 activates CASP9.
- PINK1 has lost its interaction with PRKN.
- PRKN has lost its interaction with MFN1/MFN2.
- Amyloid beta protein 40/Amyloid beta protein 42 activates PPID.
- Amyloid beta protein 40/Amyloid beta protein 42 inhibits HSD17B10.
- HSD17B10 activates VDAC1 group (VDAC1, SLC25A5, SLC25A31, SLC25A4, SLC25A6, PPIF, VDAC2, VDAC3).
- VDAC1 group indirectly activates CYCS/105065989 [CYC].
- PPID activates VDAC1 group.
- PARK7 has lost its interaction with BCL2L1.
- BCL2L1 has lost its interaction with BAX.
- BAX indirectly activates CYCS/105065989 [CYC].
- PRKN has lost its interaction with BAX.
- TNF activates TNFRSF1A/TNFRSF1B.
- TNFRSF1A/TNFRSF1B activates DAXX.
- DAXX activates MAP3K5.
- MAP3K5 activates MAP2K3 and MAP2K6 by phosphorylation.
- MAP2K3 activates MAPK13 group (MAPK13, MAPK14, MAPK12, MAPK11) by phosphorylation.
- MAP2K6 activates MAPK13 group by phosphorylation.
- OPTN has lost its interaction with MAP1LC3A/MAP1LC3B.
- NEFL inhibits KIF5A group (KIF5A, KIF5C, KIF5B, KLC3, KLC2, KLC1, KLC4).
- The complex of TBK1 + TANK activates SMCR8 by phosphorylation.
- The complex of TBK1 + TANK has lost its interaction with SQSTM1.
- SQSTM1 has lost its interaction with MAP1LC3A/MAP1LC3B.
- RAB1A has lost its interaction with C9orf72.
- C9orf72 has lost its interaction with the complex of ULK1/ULK2 + ATG13 + ATG101.
- The complex of ULK1/ULK2 + ATG13 + ATG101 activates the complex of BECN1/BECN2 + PIK3R4 by phosphorylation.
- AMBRA1 activates BECN1/BECN2 by phosphorylation.
- HTT inhibits BECN1/BECN2.
- ATXN3 has lost its interaction with BECN1/BECN2.
- ALS2 has lost its interaction with RAB5A.
- ALS2 binds RAC1.
- PSEN1 activates GSK3B.
- GSK3B inhibits KIF5A group by phosphorylation.
- NEFM inhibits KIF5A group.
- NEFH inhibits KIF5A group.
- MTOR inhibits ULK1/ULK2.
- ATG101 activates RB1CC1 by phosphorylation.
- The complex of BECN1/BECN2 + PIK3R4 + NRBF2 + PIK3C3 + ATG14 activates 1-Phosphatidyl-1D-myo-inositol 3-phosphate.
- 1-Phosphatidyl-1D-myo-inositol 3-phosphate activates WIPI1/WIPI2 and ZFYVE1.
- ATG2A/ATG2B binds WIPI1/WIPI2.
- Calcium cation activates PPP3CA/PPP3CC/PPP3CB and CAPN1/CAPN2.
- CAPN1/CAPN2 activates CDK5R1.
- PPP3CA/PPP3CC/PPP3CB activates GSK3B.
- GSK3B activates MAPT by phosphorylation.
- MAPT inhibits TUBA4A group (TUBA4A, TUBAL3, TUBA8, TUBA1C, 105070558 [TUBA], 105070561 [TUBA], 105076201 [TUBA], 105083466 [TUBA]) and TUBB6 group (TUBB6, TUBB1, TUBB4B, TUBB, TUBB4A, TUBB2A, 105080889 [TUBB]).
- CALM3 group activates CAMK2D group (CAMK2D, CAMK2A, CAMK2G, CAMK2B).
- CAMK2D group activates MAPT by phosphorylation.
- CDK5R1 activates MAPT by phosphorylation.
- PRNP activates GSK3B and CSNK2A1/CSNK2A2/CSNK2B.
- CSNK2A1/CSNK2A2/CSNK2B inhibits KIF5A group by phosphorylation.
- HTT activates MAPK9/MAPK8/MAPK10.
- MAPK9/MAPK8/MAPK10 inhibits KIF5A group by phosphorylation.
- FZD1 group (FZD1, FZD7, FZD2, FZD3, FZD4, FZD8, FZD5, FZD6, FZD10, FZD9) activates DVL3/DVL1/DVL2.
- DVL3/DVL1/DVL2 inhibits GSK3B.
- GSK3B inhibits CTNNB1 by phosphorylation.
- CDK5 activates MAPT by phosphorylation.
- SOD1 inhibits DNAH7 group (DNAH7, DNAH17, DNAH5, DNAH6, DNAH3, DNAH2, DNAH9, DNAH11, DNAH12, DNAH1, DNAH10, DNAH8, DNAH14, DNALI1, DNAI1, DNAI2, DNAL1, DNAL4).
- Amyloid beta protein 40/Amyloid beta protein 42 activates AGER.
- Amyloid beta protein 40/Amyloid beta protein 42 indirectly activates DKK2/DKK4/DKK1.
- DKK2/DKK4/DKK1 inhibits WNT1 group (WNT1, WNT2, WNT2B, WNT3A, WNT3, WNT4, WNT5A, WNT6, WNT7A, WNT7B, WNT8B, WNT8A, WNT9A, WNT9B, WNT10A, WNT10B, WNT11, WNT16).
- WNT1 group activates the complex of LRP6/LRP5 + FZD1 group.
- AGER activates HRAS/KRAS/NRAS and NOX1/CYBB/NOX4.
- NOX1/CYBB/NOX4 activates Superoxide.
- Superoxide activates RELA/NFKB1.
- RELA/NFKB1 induces expression of NOS2, PTGS2, TNF, IL6, IL1A/IL1B and CSF1.
- HRAS/KRAS/NRAS activates ARAF/BRAF/RAF1.
- ARAF/BRAF/RAF1 activates MAP2K1/MAP2K2 by phosphorylation.
- MAP2K1/MAP2K2 activates MAPK1/MAPK3 by phosphorylation.
- [Protein]-N(epsilon)-(carboxymethyl)lysine/[Protein]-N(epsilon)-(carboxyethyl)lysine/[Protein]-pyrraline activates AGER.

[Genes]
- WNT2 (105063146): protein Wnt-2 [K00182]
- WNT2B (105063697): protein Wnt-2b [K00182]
- SDHA (105081204): succinate dehydrogenase [ubiquinone] flavoprotein subunit, mitochondrial [K00234; EC 1.3.5.1]
- SDHB (105070924): succinate dehydrogenase [ubiquinone] iron-sulfur subunit, mitochondrial [K00235; EC 1.3.5.1]
- SDHC (105069559): succinate dehydrogenase cytochrome b560 subunit, mitochondrial [K00236]
- SDHD (105080057): succinate dehydrogenase [ubiquinone] cytochrome b small subunit, mitochondrial [K00237]
- WNT3A (105067966): protein Wnt-3a [K00312]
- WNT3 (105071486): proto-oncogene Wnt-3 [K00312]
- WNT4 (105070874): protein Wnt-4 isoform X1 [K00408]
- UQCRFS1 (105064978): cytochrome b-c1 complex subunit Rieske, mitochondrial [K00411; EC 7.1.1.8]
- CYTB (5309939): cytochrome b [K00412]
- CYC1 (105073809): cytochrome c1, heme protein, mitochondrial [K00413]
- UQCRC1 (105080286): cytochrome b-c1 complex subunit 1, mitochondrial [K00414]
- UQCRC2 (105073690): cytochrome b-c1 complex subunit 2, mitochondrial [K00415]
- UQCRB (105079314): cytochrome b-c1 complex subunit 7 [K00417]
- UQCRQ (105082111): cytochrome b-c1 complex subunit 8 [K00418]
- UQCR10 (105066064): cytochrome b-c1 complex subunit 9 [K00419]
- UQCR11 (105078146): cytochrome b-c1 complex subunit 10 [K00420]
- GPX7 (105066446): glutathione peroxidase 7 [K00432; EC 1.11.1.9]
- GPX2 (105074675): LOW QUALITY PROTEIN: glutathione peroxidase 2 [K00432; EC 1.11.1.9]
- GPX8 (105077810): probable glutathione peroxidase 8 isoform X1 [K00432; EC 1.11.1.9]
- GPX1 (105080313): LOW QUALITY PROTEIN: glutathione peroxidase 1 [K00432; EC 1.11.1.9]
- GPX3 (105080896): LOW QUALITY PROTEIN: glutathione peroxidase 3 [K00432; EC 1.11.1.9]
- GPX6 (105084093): LOW QUALITY PROTEIN: glutathione peroxidase 6 [K00432; EC 1.11.1.9]
- GPX5 (105084094): epididymal secretory glutathione peroxidase isoform X1 [K00432; EC 1.11.1.9]
- WNT5A (105079594): protein Wnt-5a [K00444]
- WNT6 (105064094): protein Wnt-6 [K00445]
- WNT7A (105067502): protein Wnt-7a [K00572]
- WNT7B (105073182): protein Wnt-7b [K00572]
- WNT8B (105081742): protein Wnt-8b [K00714]
- WNT8A (105082157): protein Wnt-8a [K00714]
- PIK3C3 (105071659): LOW QUALITY PROTEIN: phosphatidylinositol 3-kinase catalytic subunit type 3 [K00914; EC 2.7.1.137]
- WNT9A (105068371): protein Wnt-9a [K01064]
- WNT9B (105071612): protein Wnt-9b [K01064]
- PLCG1 (105071939): 1-phosphatidylinositol 4,5-bisphosphate phosphodiesterase gamma-1 [K01116; EC 3.1.4.11]
- WNT10A (105064095): protein Wnt-10a [K01357]
- WNT10B (105076347): protein Wnt-10b [K01357]
- CAPN1 (105070674): calpain-1 catalytic subunit [K01367; EC 3.4.22.52]
- WNT11 (105083578): protein Wnt-11 [K01384]
- WNT16 (105063136): LOW QUALITY PROTEIN: protein Wnt-16 [K01558]
- APAF1 (105075026): apoptotic protease-activating factor 1 [K02084]
- APC2 (105078357): adenomatous polyposis coli protein 2 [K02085]
- APC (105082033): adenomatous polyposis coli protein isoform X1 [K02085]
- CDK5 (105067013): cyclin-dependent-like kinase 5 [K02090; EC 2.7.11.22]
- CTNNB1 (105061760): catenin beta-1 [K02105]
- ATP8 (5309942): ATP synthase F0 subunit 8 [K02125]
- ATP6 (5309934): ATP synthase F0 subunit 6 [K02126]
- ATP5PB (105063685): ATP synthase F(0) complex subunit B1, mitochondrial [K02127]
- ATP5MC1 (105073318): ATP synthase F(0) complex subunit C1, mitochondrial [K02128]
- ATP5MC3 (105073455): ATP synthase F(0) complex subunit C3, mitochondrial [K02128]
- ATP5MC2 (105076379): LOW QUALITY PROTEIN: ATP synthase F(0) complex subunit C2, mitochondrial [K02128]
- ATP5PF (105070280): ATP synthase-coupling factor 6, mitochondrial [K02131]
- ATP5F1A (105073977): ATP synthase subunit alpha, mitochondrial [K02132]
- ATP5F1B (105075874): ATP synthase subunit beta, mitochondrial [K02133; EC 7.1.2.2]
- ATP5F1D (105078129): ATP synthase subunit delta, mitochondrial [K02134]
- ATP5F1C (105074249): ATP synthase subunit gamma, mitochondrial isoform X1 [K02136]
- ATP5PO (105070222): ATP synthase subunit O, mitochondrial [K02137]
- ATP5PD (105065669): ATP synthase subunit d, mitochondrial [K02138]
- AXIN1 (105065738): axin-1 isoform X1 [K02157]
- BAD (105070634): bcl2-associated agonist of cell death isoform X1 [K02158]
- BAX (105062612): apoptosis regulator BAX isoform X1 [K02159]
- BCL2 (105073903): LOW QUALITY PROTEIN: apoptosis regulator Bcl-2 [K02161]
- DKK2 (105067937): dickkopf 1/2/4 [K02165]
- DKK4 (105071222): dickkopf 1/2/4 [K02165]
- DKK1 (105081871): dickkopf 1/2/4 [K02165]
- CALM3 (105062547): calmodulin [K02183]
- CALML4 (105069522): calmodulin-like protein 4 [K02183]
- CALML6 (105071194): LOW QUALITY PROTEIN: calmodulin-like protein 6 [K02183]
- 105074723: calmodulin-like [K02183]
- CALM2 (105079032): calmodulin [K02183]
- CALM1 (105079857): calmodulin [K02183]
- CASP3 (105067685): caspase-3 [K02187; EC 3.4.22.56]
- FZD2 (105072544): frizzled-2 [K02235]
- COX1 (5309945): cytochrome c oxidase subunit I [K02256; EC 7.1.1.9]
- COX2 (5309940): cytochrome c oxidase subunit II [K02261]
- COX3 (5309935): cytochrome c oxidase subunit III [K02262]
- COX4I2 (105073586): cytochrome c oxidase subunit 4 isoform 2, mitochondrial isoform X1 [K02263]
- COX4I1 (105079454): cytochrome c oxidase subunit 4 isoform 1, mitochondrial [K02263]
- COX5A (105069182): cytochrome c oxidase subunit 5A, mitochondrial [K02264]
- COX5B (105072187): cytochrome c oxidase subunit 5B, mitochondrial [K02265]
- 105077721: LOW QUALITY PROTEIN: cytochrome c oxidase subunit 6A1, mitochondrial-like [K02266]
- COX6A1 (105080567): cytochrome c oxidase subunit 6A1, mitochondrial [K02266]
- COX6A2 (105082771): cytochrome c oxidase subunit 6A2, mitochondrial [K02266]
- COX6B1 (105065045): cytochrome c oxidase subunit 6B1 [K02267]
- COX6B2 (105074364): cytochrome c oxidase subunit 6B2 [K02267]
- COX6C (105069613): cytochrome c oxidase subunit 6C [K02268]
- COX7A1 (105065074): cytochrome c oxidase subunit 7A1, mitochondrial [K02270]
- COX7A2L (105078998): cytochrome c oxidase subunit 7A-related protein, mitochondrial [K02270]
- COX7A2 (105083081): cytochrome c oxidase subunit 7A2, mitochondrial [K02270]
- COX7B (105065507): cytochrome c oxidase subunit 7B, mitochondrial [K02271]
- COX7B2 (105074919): cytochrome c oxidase subunit 7B2, mitochondrial [K02271]
- 105064513: cytochrome c oxidase subunit 8B, mitochondrial [K02273]
- DAXX (105064268): LOW QUALITY PROTEIN: death domain-associated protein 6 [K02308]
- FZD3 (105079117): frizzled-3 [K02329]
- DVL3 (105063353): segment polarity protein dishevelled homolog DVL-3 [K02353]
- DVL1 (105071067): segment polarity protein dishevelled homolog DVL-1 [K02353]
- DVL2 (105077480): LOW QUALITY PROTEIN: segment polarity protein dishevelled homolog DVL-2 [K02353]
- FZD4 (105083524): frizzled-4 [K02354]
- FADD (105070436): FAS-associated death domain protein [K02373]
- FZD8 (105066878): frizzled-8-like [K02375]
- FZD5 (105072960): LOW QUALITY PROTEIN: frizzled-5 [K02375]
- FZD6 (105069636): frizzled-6 [K02376]
- FZD1 (105072510): frizzled-1 [K02432]
- FZD7 (105082333): frizzled-7 [K02432]
- NFKB1 (105067913): nuclear factor NF-kappa-B p105 subunit isoform X1 [K02580]
- PRKCA (105063941): protein kinase C alpha type [K02677; EC 2.7.11.13]
- PSMA1 (105076610): proteasome subunit alpha type-1 [K02725; EC 3.4.25.1]
- PSMA2 (105080548): proteasome subunit alpha type-2 [K02726; EC 3.4.25.1]
- PSMA3 (105074620): proteasome subunit alpha type-3 [K02727; EC 3.4.25.1]
- PSMA4 (105069153): proteasome subunit alpha type-4 [K02728; EC 3.4.25.1]
- PSMA5 (105063643): proteasome subunit alpha type-5 isoform X1 [K02729; EC 3.4.25.1]
- PSMA6 (105079151): proteasome subunit alpha type-6 [K02730; EC 3.4.25.1]
- PSMA7 (105068483): proteasome subunit alpha type-7 [K02731; EC 3.4.25.1]
- PSMA8 (105080146): proteasome subunit alpha type-7-like isoform X1 [K02731; EC 3.4.25.1]
- PSMB1 (105077638): proteasome subunit beta type-1 [K02732; EC 3.4.25.1]
- PSMB2 (105072826): proteasome subunit beta type-2 [K02734; EC 3.4.25.1]
- PSMB3 (105073284): proteasome subunit beta type-3 [K02735; EC 3.4.25.1]
- PSMB4 (105071713): proteasome subunit beta type-4 [K02736; EC 3.4.25.1]
- PSMB5 (105068772): proteasome subunit beta type-5 [K02737; EC 3.4.25.1]
- PSMB6 (105072083): proteasome subunit beta type-6 isoform X1 [K02738; EC 3.4.25.1]
- PSMB7 (105069918): proteasome subunit beta type-7 [K02739; EC 3.4.25.1]
- HRAS (105069943): GTPase HRas isoform X1 [K02833]
- FZD10 (105063742): frizzled-10 [K02842]
- FZD9 (105082861): frizzled-9 [K02842]
- UBA52 (105082583): ubiquitin-60S ribosomal protein L40 [K02927]
- RPS27A (105066513): ubiquitin-40S ribosomal protein S27a [K02977]
- PSMD2 (105063360): 26S proteasome non-ATPase regulatory subunit 2 [K03028]
- PSMD4 (105071719): 26S proteasome non-ATPase regulatory subunit 4 [K03029]
- PSMD14 (105081946): 26S proteasome non-ATPase regulatory subunit 14 [K03030]
- PSMD8 (105075594): 26S proteasome non-ATPase regulatory subunit 8 [K03031]
- PSMD1 (105069823): 26S proteasome non-ATPase regulatory subunit 1 [K03032]
- PSMD3 (105073251): 26S proteasome non-ATPase regulatory subunit 3 [K03033]
- PSMD12 (105063945): 26S proteasome non-ATPase regulatory subunit 12 [K03035]
- PSMD11 (105071608): 26S proteasome non-ATPase regulatory subunit 11 [K03036]
- PSMD6 (105066572): 26S proteasome non-ATPase regulatory subunit 6 [K03037]
- PSMD7 (105073378): LOW QUALITY PROTEIN: 26S proteasome non-ATPase regulatory subunit 7 [K03038]
- PSMD13 (105064442): 26S proteasome non-ATPase regulatory subunit 13 [K03039]
- PSMC2 (105062405): 26S protease regulatory subunit 7 [K03061]
- PSMC1 (105079855): 26S protease regulatory subunit 4 [K03062]
- PSMC4 (105062851): 26S protease regulatory subunit 6B [K03063]
- PSMC6 (105074579): 26S protease regulatory subunit 10B isoform X1 [K03064]
- PSMC3 (105076444): 26S protease regulatory subunit 6A [K03065]
- PSMC5 (105069781): 26S protease regulatory subunit 8 [K03066]
- LRP6 (105062228): low-density lipoprotein receptor-related protein 6 isoform X1 [K03068]
- LRP5 (105070357): low-density lipoprotein receptor-related protein 5 [K03068]
- GSK3B (105081598): glycogen synthase kinase-3 beta isoform X1 [K03083; EC 2.7.11.26]
- CSNK2A1 (105073602): casein kinase II subunit alpha [K03097; EC 2.7.11.1]
- CSNK2A2 (105078670): casein kinase II subunit alpha' [K03097; EC 2.7.11.1]
- CSNK2B (105074066): casein kinase II subunit beta isoform X1 [K03115]
- TNF (105074074): tumor necrosis factor [K03156]
- TNFRSF1A (105071112): tumor necrosis factor receptor superfamily member 1A [K03158]
- TRAF2 (105068625): TNF receptor-associated factor 2 [K03173; EC 2.3.2.27]
- UBA1 (105079366): ubiquitin-like modifier-activating enzyme 1 [K03178; EC 6.2.1.45]
- WNT1 (105076195): proto-oncogene Wnt-1 [K03209]
- EIF2S1 (105074689): eukaryotic translation initiation factor 2 subunit 1 [K03237]
- CAT (105076516): catalase [K03781; EC 1.11.1.6]
- CAPN2 (105083948): calpain-2 catalytic subunit [K03853; EC 3.4.22.53]
- ND1 (5309946): NADH dehydrogenase subunit 1 [K03878; EC 7.1.1.2]
- ND2 (5309937): NADH dehydrogenase subunit 2 [K03879; EC 7.1.1.2]
- ND3 (5309944): NADH dehydrogenase subunit 3 [K03880; EC 7.1.1.2]
- ND4 (5309941): NADH dehydrogenase subunit 4 [K03881; EC 7.1.1.2]
- ND4L (5309936): NADH dehydrogenase subunit 4L [K03882; EC 7.1.1.2]
- ND5 (5309943): NADH dehydrogenase subunit 5 [K03883; EC 7.1.1.2]
- ND6 (5309938): NADH dehydrogenase subunit 6 [K03884; EC 7.1.1.2]
- NDUFS1 (105072973): NADH-ubiquinone oxidoreductase 75 kDa subunit, mitochondrial [K03934; EC 7.1.1.2]
- NDUFS2 (105069551): NADH dehydrogenase [ubiquinone] iron-sulfur protein 2, mitochondrial [K03935; EC 7.1.1.2]
- NDUFS3 (105076439): NADH dehydrogenase [ubiquinone] iron-sulfur protein 3, mitochondrial [K03936; EC 7.1.1.2]
- NDUFS4 (105077819): NADH dehydrogenase [ubiquinone] iron-sulfur protein 4, mitochondrial [K03937]
- NDUFS5 (105072778): NADH dehydrogenase [ubiquinone] iron-sulfur protein 5 [K03938]
- NDUFS6 (105081220): NADH dehydrogenase [ubiquinone] iron-sulfur protein 6, mitochondrial [K03939]
- NDUFS7 (105078134): NADH dehydrogenase [ubiquinone] iron-sulfur protein 7, mitochondrial isoform X1 [K03940; EC 7.1.1.2]
- NDUFS8 (105070353): NADH dehydrogenase [ubiquinone] iron-sulfur protein 8, mitochondrial [K03941; EC 7.1.1.2]
- NDUFV1 (105070347): NADH dehydrogenase [ubiquinone] flavoprotein 1, mitochondrial [K03942; EC 7.1.1.2]
- NDUFV2 (105071425): NADH dehydrogenase [ubiquinone] flavoprotein 2, mitochondrial [K03943; EC 7.1.1.2]
- NDUFV3 (105078031): NADH dehydrogenase [ubiquinone] flavoprotein 3, mitochondrial [K03944]
- 105082010: LOW QUALITY PROTEIN: nucleolin 2-like [K03944]
- NDUFA2 (105082204): NADH dehydrogenase [ubiquinone] 1 alpha subcomplex subunit 2 [K03946]

Name of this pathway: Pathways of neurodegeneration - multiple diseases - Camelus bactrianus (Bactrian camel)
KEGG pathway cbai05022
Class: Human Diseases > Neurodegenerative disease

Neurodegeneration is generally defined as progressive, irreversible loss of neurons, which may affect either the peripheral or central nervous system (CNS). Neurodegenerative diseases (NDs) include highly debilitating illnesses, such as Alzheimer (AD), Parkinson disease (PD), amyotrophic lateral sclerosis, Huntington disease, spinocerebellar ataxias, and prion diseases (PrD). The hallmark event, which is thought to be at the root of these diseases, is the progressive accumulation of misfolded protein aggregates. Major basic processes include abnormal protein dynamics due to deficiency of the ubiquitin-proteosome-autophagy system, oxidative stress and free radical formation, endoplasmic reticulum stress, mitochondrial dysfunction and (secondary) disruptions of axonal transport.
